Coenzyme F420 biosynthesis in Nocardioides aurantiacus

Class: Cofactor biosynthesis. Proteins placed by automatic annotation (unreviewed entries).

Member: phosphoenolpyruvate guanylyltransferase (EC 2.7.7.105). Genes: fbiD (EDD33_3072, A0A3N2CXN4)
  phosphoenolpyruvate + GTP + H(+) = enolpyruvoyl-2-diphospho-5'-guanosine + diphosphate [RHEA:30519]
